# RNA polymerase - Gloeocapsa sp. PCC 7428
KEGG pathway glp03020
Organism: Gloeocapsa sp. PCC 7428 (Prokaryotes > Bacteria > Cyanobacteriota > Gloeocapsa)
Projected from a reference pathway through KEGG orthologs, so not all of it need apply to this organism.
Class: Genetic Information Processing > Transcription

## Genes
  Glo7428_3549: DNA-directed RNA polymerase subunit beta [K03043; EC 2.7.7.6]
  Glo7428_3547: DNA-directed RNA polymerase subunit beta' [K03046; EC 2.7.7.6]
  Glo7428_3548: DNA-directed RNA polymerase gamma chain [K03046; EC 2.7.7.6]
  Glo7428_0963: DNA-directed RNA polymerase subunit alpha [K03040; EC 2.7.7.6]
  Glo7428_2683: DNA-directed RNA polymerase subunit omega [K03060; EC 2.7.7.6]
